Organism: Chenopodium quinoa
Source: MapMan bin assignment (PLAZA 5.0)

Genes assigned to this bin (2):
- AUR62019245
- LOC110736158 (histidinol dehydrogenase, chloroplastic-like)

MapMan bin: Amino acid metabolism > biosynthesis > glutamate family > histidine > histidinol dehydrogenase
Identifier: 4.1.1.2.9
Parent bin: Amino acid metabolism > biosynthesis > glutamate family > histidine
